L-ornithine biosynthesis I

Organism: Solanum tuberosum
Source: PotatoCyc table of 20230103 (computationally predicted pathway/genome database)

Reactions in order:
1. acetyl-CoA + L-glutamate => N-acetyl-L-glutamate + coenzyme A + H+ (EC 2.3.1.1; N-ACETYLTRANSFER-RXN)
   enzyme: N-acetylglutamate synthase, encoded by Soltu.DM.02G027580, Soltu.DM.03G005400, Soltu.DM.09G002560, Soltu.DM.09G024630
2. N-acetyl-L-glutamate + ATP => N-acetylglutamyl-phosphate + ADP (EC 2.7.2.8; ACETYLGLUTKIN-RXN)
   enzyme: acetylglutamate kinase, encoded by Soltu.DM.11G008520
3. H+ + N-acetylglutamyl-phosphate + NADPH => N-acetyl-L-glutamate 5-semialdehyde + NADP+ + phosphate (EC 1.2.1.38; N-ACETYLGLUTPREDUCT-RXN)
   enzyme: N-acetylglutamylphosphate reductase, encoded by Soltu.DM.01G048220
4. L-glutamate + N-acetyl-L-glutamate 5-semialdehyde <=> N-acetyl-L-ornithine + 2-oxoglutarate (EC 2.6.1.11; ACETYLORNTRANSAM-RXN)
   enzyme: N-acetylornithine aminotransferase, encoded by Soltu.DM.08G009000, Soltu.DM.08G027000, Soltu.DM.09G022970
5. N-acetyl-L-ornithine + H2O => L-ornithine + acetate (EC 3.5.1.16; ACETYLORNDEACET-RXN)
   enzyme: acetylornithine deacetylase, encoded by Soltu.DM.08G022800, Soltu.DM.08G022820, Soltu.DM.08G022830

Genes (12): Soltu.DM.02G027580, Soltu.DM.03G005400, Soltu.DM.09G002560, Soltu.DM.09G024630, Soltu.DM.11G008520, Soltu.DM.01G048220, Soltu.DM.08G009000, Soltu.DM.08G027000, Soltu.DM.09G022970, Soltu.DM.08G022800, Soltu.DM.08G022820, Soltu.DM.08G022830

Identifier: GLUTORN-PWY
Pathway class: L-Ornithine Biosynthesis
Part of: L-arginine biosynthesis I (via L-ornithine)
Evidence in the reference record: experimental

Summary (from the reference record of this pathway):
The non-protein amino acid ornithine is an important precursor involved in the biosynthesis of several compounds including arginine and proline, and polyamines. In plants ornithine is believed to be synthesized from glutamate via acetylated intermediates [PMID 16122935]. Two alternative routes have been proposed, the liner pathway (depicted here), and the cyclic pathway (arginine biosynthesis II (acetyl cycle)). In the linear pathway, acetylornithine deacetylase (NAOD) is required for releasing ornithine from acetylornithine in the last step. NAOD activity has not been reported in plants however putative acetylornithine deacetlyase coding genes exist in plants [PMID 16122935].
